MapMan bin: RNA processing > messenger ribonucleoparticle (mRNP) export > TREX/THO mRNP trafficking complex > mRNA export adaptor activities > UAP56-associated factor (UIEF)
Species: Zea mays
Database: MapMan bin assignment (PLAZA 5.0)
Identifier: 16.10.1.2.2
Parent bin: RNA processing > messenger ribonucleoparticle (mRNP) export > TREX/THO mRNP trafficking complex > mRNA export adaptor activities

Genes assigned to this bin (3):
- Zm00001eb413230
- LOC100192649 (uncharacterized LOC100192649)
- LOC100193327 (uncharacterized LOC100193327)
